Malonyl-CoA biosynthesis in Rhodopila globiformis

Class: Lipid metabolism. Proteins placed by automatic annotation (unreviewed entries).

Sub-pathway: malonyl-CoA from acetyl-CoA
Step 1 of 1: biotin carboxylase (EC 6.3.4.14). Genes: CCS01_28310 (A0A2S6MXF0)
  N(6)-biotinyl-L-lysyl-[protein] + hydrogencarbonate + ATP = N(6)-carboxybiotinyl-L-lysyl-[protein] + ADP + phosphate + H(+) [RHEA:13501]
Step 1 of 1: acetyl-CoA carboxytransferase (EC 2.1.3.15). Genes: accD (CCS01_20735, A0A2S6N519), accA (CCS01_19595, A0A2S6N6X6)
  N(6)-carboxybiotinyl-L-lysyl-[protein] + acetyl-CoA = N(6)-biotinyl-L-lysyl-[protein] + malonyl-CoA [RHEA:54728]
